# Protein modification > phosphorylation > CMGC protein kinase superfamily > CDK protein kinase families > protein kinase (CDKA)

Organism: Digitaria exilis
Source: MapMan bin assignment (PLAZA 5.0)

Genes assigned to this bin (2):
- Dexi1A01G0001970
- Dexi1B01G0002030

Identifier: 18.4.3.1.1
Parent bin: Protein modification > phosphorylation > CMGC protein kinase superfamily > CDK protein kinase families
